Xam_BiGG_minimal_media (davidoctaviobotero/Xpm_metabolic_model): Pentose phosphate pathway
Organism: Xanthomonas phaseoli pv. manihotis str. CIO151
15 reactions and 14 genes.
The model file names no subsystems; reactions are grouped by the subsystem or pathway that their identifiers have in BiGG, VMH, KEGG or MetaCyc, so a group may be only a fragment of its pathway.

- Sedoheptulose 1,7-bisphosphate <-> D-Erythrose 4-phosphate + Dihydroxyacetone phosphate in the cytosol. Sedoheptulose 1,7-bisphosphate D-glyceraldehyde-3-phosphate-lyase (EC 4.1.2, 4.1.2.13), encoded by 1185660.4.peg.3367.
- Glyceraldehyde 3-phosphate + Sedoheptulose 7-phosphate <-> D-Erythrose 4-phosphate + D-Fructose 6-phosphate in the cytosol. Transaldolase (EC 2.2.1.2), encoded by 1185660.4.peg.933.
- D-Erythrose 4-phosphate + D-Xylulose 5-phosphate <-> Glyceraldehyde 3-phosphate + D-Fructose 6-phosphate in the cytosol. Transketolase (EC 2.2.1.1), encoded by 1185660.4.peg.3200.
- Pyruvate + Glyceraldehyde 3-phosphate <-> 2-Dehydro-3-deoxy-D-gluconate 6-phosphate in the cytosol. 2-dehydro-3-deoxy-phosphogluconate aldolase (EC 4.1.2.14, 4.1.2.55), encoded by 1185660.4.peg.2340 and 1185660.4.peg.2340.
- Alpha-D-Ribose 5-phosphate + D-Xylulose 5-phosphate <-> Sedoheptulose 7-phosphate + Glyceraldehyde 3-phosphate in the cytosol. Transketolase (EC 2.2.1.1), encoded by 1185660.4.peg.3200.
- H+ + Sedoheptulose 1,7-bisphosphate + ADP C10H12N5O10P2 <-> ATP C10H12N5O13P3 + Sedoheptulose 7-phosphate in the cytosol. Phosphofructokinase (s7p) (EC 2.7.1, 2.7.1.11), encoded by 1185660.4.peg.3266.
- D-Glucose 6-phosphate + NADP+ <-> 6-phospho-D-glucono-1,5-lactone + NADPH + H+ in the cytosol. Glucose 6-phosphate dehydrogenase (EC 1.1.1.363, 1.1.1.49), encoded by 1185660.4.peg.2336 or 1185660.4.peg.4250.
- H2O + 6-phospho-D-glucono-1,5-lactone -> 6-Phospho-D-gluconate + H+ in the cytosol. 6-phosphogluconolactonase (EC 3.1.1.31), encoded by 1185660.4.peg.2338.
- 6-Phospho-D-gluconate -> H2O + 2-Dehydro-3-deoxy-D-gluconate 6-phosphate in the cytosol. 6-phosphogluconate dehydratase (EC 4.2.1.12), encoded by 1185660.4.peg.2339.
- 6-Phospho-D-gluconate + NADP+ -> CO2 + NADPH + D-Ribulose 5-phosphate in the cytosol. Phosphogluconate dehydrogenase (EC 1.1.1.351, 1.1.1.44), encoded by 1185660.4.peg.715.
- D-Ribulose 5-phosphate <-> D-Xylulose 5-phosphate in the cytosol. Ribulose 5-phosphate 3-epimerase (EC 5.1.3.1), encoded by 1185660.4.peg.3420.
- D-Ribulose 5-phosphate <-> Alpha-D-Ribose 5-phosphate in the cytosol. Ribose-5-phosphate isomerase (EC 5.3.1.6), encoded by 1185660.4.peg.3241.
- D-Glucose 6-phosphate <-> Beta D glucose 6 phosphate C6H11O9P in the cytosol. Glucose 6 phosphate isomerase (EC 5.1.3.15, 5.3.1.9), encoded by 1185660.4.peg.1829.
- NADP+ + Beta D glucose 6 phosphate C6H11O9P -> 6-phospho-D-glucono-1,5-lactone + NADPH + H+ in the cytosol. Beta-D-Glucose-6-phosphate NADP+ 1-oxoreductase (EC 1.1.1.363, 1.1.1.49), encoded by 1185660.4.peg.4250 or 1185660.4.peg.2336.
- H2O + Sedoheptulose 1,7-bisphosphate -> Phosphate + Sedoheptulose 7-phosphate in the cytosol. Sedoheptulose-bisphosphatase (EC 3.1.3.11, 3.1.3.37), encoded by 1185660.4.peg.1875.

Genes: 1185660.4.peg.2340, 1185660.4.peg.2339, 1185660.4.peg.3367, 1185660.4.peg.4250, 1185660.4.peg.2336, 1185660.4.peg.1829, 1185660.4.peg.715, 1185660.4.peg.3266, 1185660.4.peg.2338, 1185660.4.peg.3420, 1185660.4.peg.3241, 1185660.4.peg.1875, 1185660.4.peg.933, 1185660.4.peg.3200